Lipoprotein biosynthesis (diacylglyceryl transfer) in Actinopolyspora lacussalsi subsp. righensis

Class: Protein modification. Proteins placed by automatic annotation (unreviewed entries).

Member: phosphatidylglycerol--prolipoprotein diacylglyceryl transferase (EC 2.5.1.145). Genes: lgt (SAMN04487904_105184, A0A1I6ZU43)
  L-cysteinyl-[prolipoprotein] + a 1,2-diacyl-sn-glycero-3-phospho-(1'-sn-glycerol) = an S-1,2-diacyl-sn-glyceryl-L-cysteinyl-[prolipoprotein] + sn-glycerol 1-phosphate + H(+) [RHEA:56712]
